Organism: Propionispira arboris. Proteins placed by automatic annotation (unreviewed entries).

Other members. Genes: lspA (SAMN05660742_103225, A0A1H6W480)

Pathway: lipoprotein biosynthesis (signal peptide cleavage) (protein modification) in Propionispira arboris.
